Peptidoglycan biosynthesis in Roseomonas mucosa

Class: Cell wall biogenesis. Proteins placed by automatic annotation (unreviewed entries).

Member: D-alanine--D-alanine ligase (EC 6.3.2.4). Genes: ddl (APZ41_017010, A0A1S8D102)
  2 D-alanine + ATP = D-alanyl-D-alanine + ADP + phosphate + H(+) [RHEA:11224]
Member: UDP-N-acetylmuramate dehydrogenase (EC 1.3.1.98). Genes: murB (APZ41_017005, A0A1S8D1B1)
  UDP-N-acetyl-alpha-D-muramate + NADP(+) = UDP-N-acetyl-3-O-(1-carboxyvinyl)-alpha-D-glucosamine + NADPH + H(+) [RHEA:12248]
Member: UDP-N-acetylmuramoyl-L-alanine--D-glutamate ligase (EC 6.3.2.9). Genes: murD (APZ41_016985, A0A1S8D2Z9)
  UDP-N-acetyl-alpha-D-muramoyl-L-alanine + D-glutamate + ATP = UDP-N-acetyl-alpha-D-muramoyl-L-alanyl-D-glutamate + ADP + phosphate + H(+) [RHEA:16429]
Member: UDP-N-acetylglucosamine 1-carboxyvinyltransferase (EC 2.5.1.7). Genes: murA (APZ41_003290, A0A1S8DA35)
  phosphoenolpyruvate + UDP-N-acetyl-alpha-D-glucosamine = UDP-N-acetyl-3-O-(1-carboxyvinyl)-alpha-D-glucosamine + phosphate [RHEA:18681]
Member: UDP-N-acetylmuramate--L-alanine ligase (EC 6.3.2.8). Genes: murC (APZ41_017000, A0A1S8D2Y9)
  UDP-N-acetyl-alpha-D-muramate + L-alanine + ATP = UDP-N-acetyl-alpha-D-muramoyl-L-alanine + ADP + phosphate + H(+) [RHEA:23372]
Member: UDP-N-acetylmuramoyl-L-alanyl-D-glutamate--2,6-diaminopimelate ligase (EC 6.3.2.13). Genes: murE (APZ41_018225, A0A1S8D0C4)
  UDP-N-acetyl-alpha-D-muramoyl-L-alanyl-D-glutamate + meso-2,6-diaminopimelate + ATP = UDP-N-acetyl-alpha-D-muramoyl-L-alanyl-gamma-D-glutamyl-meso-2,6-diaminopimelate + ADP + phosphate + H(+) [RHEA:23676]
Member: peptidoglycan glycosyltransferase (EC 2.4.99.28). Genes: APZ41_016165 (A0A1S8D3F6), APZ41_015235 (A0A1S8D3Z8), mrdB (APZ41_002240, A0A1S8DAN4), mtgA (APZ41_000335, A0A1S8DBF9)
  [GlcNAc-(1->4)-Mur2Ac(oyl-L-Ala-gamma-D-Glu-L-Lys-D-Ala-D-Ala)](n)-di-trans,octa-cis-undecaprenyl diphosphate + beta-D-GlcNAc-(1->4)-Mur2Ac(oyl-L-Ala-gamma-D-Glu-L-Lys-D-Ala-D-Ala)-di-trans,octa-cis-undecaprenyl diphosphate = [GlcNAc-(1->4)-Mur2Ac(oyl-L-Ala-gamma-D-Glu-L-Lys-D-Ala-D-Ala)](n+1)-di-trans,octa-cis-undecaprenyl diphosphate + di-trans,octa-cis-undecaprenyl diphosphate + H(+) [RHEA:23708]
Member: phospho-N-acetylmuramoyl-pentapeptide-transferase (EC 2.7.8.13). Genes: mraY (APZ41_016980, A0A1S8D2B8)
  UDP-N-acetyl-alpha-D-muramoyl-L-alanyl-gamma-D-glutamyl-meso-2,6-diaminopimeloyl-D-alanyl-D-alanine + di-trans,octa-cis-undecaprenyl phosphate = di-trans,octa-cis-undecaprenyl diphospho-N-acetyl-alpha-D-muramoyl-L-alanyl-D-glutamyl-meso-2,6-diaminopimeloyl-D-alanyl-D-alanine + UMP [RHEA:28386]
Member: undecaprenyldiphospho-muramoylpentapeptide beta-N-acetylglucosaminyltransferase (EC 2.4.1.227). Genes: murG (APZ41_016995, A0A1S8D1X4)
  di-trans,octa-cis-undecaprenyl diphospho-N-acetyl-alpha-D-muramoyl-L-alanyl-D-glutamyl-meso-2,6-diaminopimeloyl-D-alanyl-D-alanine + UDP-N-acetyl-alpha-D-glucosamine = di-trans,octa-cis-undecaprenyl diphospho-[N-acetyl-alpha-D-glucosaminyl-(1->4)]-N-acetyl-alpha-D-muramoyl-L-alanyl-D-glutamyl-meso-2,6-diaminopimeloyl-D-alanyl-D-alanine + UDP + H(+) [RHEA:31227]
Other members. Genes: APZ41_015615 (A0A1S8D3T8), APZ41_007985 (A0A1S8D7H9), murJ (APZ41_007535, A0A1S8D8F6)
